MapMan bin: Multi-process regulation > circadian clock system > evening element regulation > Evening Complex (EC) > component ELF4
Species: Saccharum spontaneum
Database: MapMan bin assignment (PLAZA 5.0)
Identifier: 27.1.6.3.3
Parent bin: Multi-process regulation > circadian clock system > evening element regulation > Evening Complex (EC)

Genes assigned to this bin (7):
Sspon.06G0017400-3C Sspon.02G0038180-1B Sspon.01G0012130-2C Sspon.06G0017400-2B Sspon.06G0017400-1A Sspon.01G0012130-1A Sspon.02G0038180-2C
